A KEGG organism pathway
Organism: Candidatus Nanohalobium constans (Prokaryotes > Archaea > Nanohalarchaeota > Nanohalobium)
Genes are placed on KEGG's reference pathway by orthology. The organism may not use every step.

## Genes
rpt1 (LC1Nh_0585): ATP-dependent 26S proteasome regulatory subunit [K03420]
psmA (LC1Nh_0554): proteasome alpha subunit [K03432; EC 3.4.25.1]
psmB (LC1Nh_0475): proteasome beta subunit [K03433; EC 3.4.25.1]

This pathway is Proteasome - Candidatus Nanohalobium constans.
KEGG pathway ncon03050
Class: Genetic Information Processing > Folding, sorting and degradation

The proteasome is a protein-destroying apparatus involved in many essential cellular functions, such as regulation of cell cycle, cell differentiation, signal transduction pathways, antigen processing for appropriate immune responses, stress signaling, inflammatory responses, and apoptosis. It is capable of degrading a variety of cellular proteins in a rapid and timely fashion and most substrate proteins are modified by ubiquitin before their degradation by the proteasome. The proteasome is a large protein complex consisting of a proteolytic core called the 20S particle and ancillary factors that regulate its activity in various ways. The most common form is the 26S proteasome containing one 20S core particle and two 19S regulatory particles that enable the proteasome to degrade ubiquitinated proteins by an ATP-dependent mechanism. Another form is the immunoproteasome containing two 11S regulatory particles, PA28 alpha and PA28 beta, which are induced by interferon gamma under the conditions of intensified immune response. Other regulatory particles include PA28 gamma and PA200. Although PA28 gamma also belongs to a family of activators of the 20S proteasome, it is localized within the nucleus and forms a homoheptamer. PA28 gamma has been implicated in the regulation of cell cycle progression and apoptosis. PA200 has been identified as a large nuclear protein that stimulates proteasomal hydrolysis of peptides.
